Pathway: Neuroactive ligand-receptor interaction - Stegodyphus dumicola
KEGG pathway sdm04080
Organism: Stegodyphus dumicola (Eukaryotes > Animals > other Arthropods > Chelicerates)
Projected from a reference pathway through KEGG orthologs, so not all of it need apply to this organism.
Class: Environmental Information Processing > Signaling molecules and interaction

Interactions and regulation (reference wiring, genes placed by orthology):
Key: -> activation, -| inhibition, => induced expression, =| repressed expression, --- binding, -+- dissociation, ..> indirect effect, -/- lost interaction, ... state change.
Acetylcholine -> mAChR-B group (mAChR-B, 118195438 [CHRM3], 118203908 [CHRM5], 118191844 [CHRMN])
L-Adrenaline/L-Noradrenaline -> 118203800 [ADRA1A]/118189487 [ADRB1]/118181290 [ADRB2]
Dopamine -> 118184559 [DRD1] group (118184559 [DRD1], 118181510 [DRD2], 118200679 [DRD1N], 118200837 [DRD1N])
Calcitonin -> 118197755 [CALCR] group (118197755 [CALCR], 118189561 [CALCRL], 118181155 [CALCRL], 118181341 [CALCRL], 118193720 [CALCRL], 118195817 [CALCRL])
N-Acetylaspartylglutamate -> 118188465 [GRIN2B] group (118188465 [GRIN2B], 118188575 [GRIN2B], 118192858 [GRIN2B], 118191555 [GRIN3A])
4-Aminobutanoate -> 118188970 [GABRA] group (118188970 [GABRA], 118186879 [GABRA], 118186880 [GABRA], 118186882 [GABRA], 118188938 [GABRB], 118188979 [GABRB], 118181801 [GABRB], 118181806 [GABRB])
Acetylcholine -> LOC118191596/118190674 [CHRNA9]
Serotonin -> LOC118192631 group (LOC118192631, LOC118193010, 118197606 [HTR1], 118199585 [HTR1], LOC118199969, 118197850 [HTR2], 118198057 [HTR7])
Histamine -> LOC118187706
Tyramine/Tryptamine/Octopamine -> 118184964 [TAAR]
ATP/UTP/ADP -> 118192988 [P2RX4]/118194912 [P2RX4]
L-Glutamate -> LOC118192515 group (LOC118192515, LOC118202165, LOC118189294, 118181107 [GRID1], 118188465 [GRIN2B], 118188575 [GRIN2B], 118192858 [GRIN2B], 118191555 [GRIN3A])
L-Aspartate -> LOC118192515 group
L-Cysteate -> LOC118192515 group
L-Homocysteic acid -> LOC118192515 group
118184469 [GPHA2] group (118184469 [GPHA2], 118195289 [GPHA2], 118197489 [GPHB5], 118184471 [GPHB5]) -> 118186681 [TSHR]
Glycine -> 118195359 [GLRA1] group (118195359 [GLRA1], 118195498 [GLRA1], 118195799 [GLRA1], 118199873 [GLRA1], 118199934 [GLRA1], 118188953 [GLRA2], 118193826 [GLRA2], LOC118190063, LOC118202866, LOC118204804, LOC118184573)
beta-Alanine -> 118195359 [GLRA1] group
Taurine -> 118195359 [GLRA1] group
Bombesin -> 118196550 [BRS3]/118185872 [BRS3]
Porphyrin -> Tspo
L-Glutamate/L-Aspartate/L-Cysteate -> mGluR/LOC118183080/LOC118181916
4-Aminobutanoate -> GABA-B-R1/118182844 [GABBR]/118198369 [GABBR]
Progesterone -> 118202116 [PGRMC1_2]/118195823 [PGRMC1_2]
Progesterone -> 118202116 [PGRMC1_2]/118195823 [PGRMC1_2]

Genes:
118195438: muscarinic acetylcholine receptor DM1-like [K04131]
mAChR-B (118187593): muscarinic acetylcholine receptor M1-like [K04131]
118203908: muscarinic acetylcholine receptor DM1-like [K04133]
118191844: somatostatin receptor type 5-like isoform X1 [K04134]
118203800: alpha-1A adrenergic receptor-like [K04135]
118189487: trace amine-associated receptor 8a-like [K04141]
118181290: LOW QUALITY PROTEIN: beta-2 adrenergic receptor-like [K04142]
118184559: dopamine receptor 1-like [K04144]
118181510: dopamine D2-like receptor [K04145]
118200679: dopamine receptor 2-like [K04148]
118200837: dopamine receptor 2-like [K04148]
LOC118187706 (118187706): 5-hydroxytryptamine receptor 1B-like [K04149]
LOC118192631 (118192631): 5-hydroxytryptamine receptor 2B-like [K04153]
LOC118193010 (118193010): 5-hydroxytryptamine receptor 1A-like [K04153]
118197606: 5-hydroxytryptamine receptor 2B-like [K04153]
118199585: 5-hydroxytryptamine receptor 2A-like [K04153]
LOC118199969 (118199969): 5-hydroxytryptamine receptor-like [K04153]
118197850: 5-hydroxytryptamine receptor 2C-like [K04157]
118198057: 5-hydroxytryptamine receptor 1-like [K04163]
118184964: trace amine-associated receptor 1-like isoform X1 [K05051]
118196550: neuropeptide CCHamide-1 receptor-like [K04170]
118185872: neuropeptide CCHamide-1 receptor-like [K04170]
118182949: cholecystokinin receptor-like [K04194]
118183760: cholecystokinin receptor-like [K04194]
118187101: cholecystokinin receptor type A-like [K04194]
118199203: allatostatin-A receptor-like [K04194]
118201377: neurotensin receptor type 1-like [K05052]
118191123: pyrokinin-1 receptor-like [K05052]
118204434: neuropeptides capa receptor-like [K05052]
118180219: neuropeptides capa receptor-like [K05052]
118181323: pyrokinin-1 receptor-like [K05052]
118185139: pyrokinin-1 receptor-like isoform X1 [K05052]
118186729: pyrokinin-1 receptor-like [K05052]
118181730: neuropeptide SIFamide receptor-like [K08375]
118185076: neuropeptide SIFamide receptor-like [K08375]
118196613: QRFP-like peptide receptor [K08375]
118191112: cardioacceleratory peptide receptor-like [K08376]
118193914: neuropeptide S receptor-like [K08376]
118196241: cardioacceleratory peptide receptor-like [K08376]
118205002: prolactin-releasing peptide receptor-like [K04205]
118192523: neuropeptide F receptor-like [K04205]
118200325: probable G-protein coupled receptor 83 [K04210]
118205683: probable G-protein coupled receptor tkr-1 [K04210]
118186878: probable G-protein coupled receptor 83 [K04210]
118185653: QRFP-like peptide receptor [K08378]
118203138: orexin receptor type 2-like [K04239]
118184495: orexin receptor type 2-like [K04239]
118187800: orexin receptor type 2-like [K04239]
118190533: LOW QUALITY PROTEIN: substance-P receptor-like [K04222]
118188203: tachykinin-like peptides receptor 86C [K04224]
118189265: tachykinin-like peptides receptor 86C [K04224]
118189644: tachykinin-like peptides receptor 99D [K04224]
118195023: tachykinin-like peptides receptor 86C [K04224]
118199645: tachykinin-like peptides receptor 99D [K04224]
118195641: vasopressin V1a receptor-like [K04226]
118182941: prothrombin-like [K01313; EC 3.4.21.5]
118180987: lutropin-choriogonadotropic hormone receptor-like [K04248]
118184469: thyrostimulin alpha-2 subunit-like [K25483]
118195289: thyrostimulin alpha-2 subunit-like [K25483]
118197489: thyrostimulin beta-5 subunit-like [K25484]
118184471: thyrostimulin beta-5 subunit-like [K25484]
118186681: lutropin-choriogonadotropic hormone receptor-like isoform X1 [K04249]
LOC118203814 (118203814): gonadotropin-releasing hormone II receptor-like [K04280]
LOC118191832 (118191832): gonadotropin-releasing hormone II receptor-like [K04280]
LOC118185194 (118185194): gonadotropin-releasing hormone II receptor-like isoform X1 [K04280]
118186844: uncharacterized protein LOC118186844 [K04280]
LOC118188679 (118188679): gonadotropin-releasing hormone II receptor-like [K04280]
LOC118193431 (118193431): thyrotropin-releasing hormone receptor-like [K04282]
LOC118186609 (118186609): thyrotropin-releasing hormone receptor-like [K04282]
118199640: relaxin receptor 1-like isoform X1 [K04306]
118197755: calcitonin receptor-like [K04576]
118189561: calcitonin gene-related peptide type 1 receptor-like isoform X1 [K04577]
118181155: calcitonin gene-related peptide type 1 receptor-like [K04577]
118181341: calcitonin gene-related peptide type 1 receptor-like isoform X1 [K04577]
118193720: calcitonin gene-related peptide type 1 receptor-like [K04577]
118195817: calcitonin gene-related peptide type 1 receptor-like [K04577]
118192364: diuretic hormone receptor-like [K04578]
118192468: diuretic hormone receptor-like [K04578]
118192849: diuretic hormone receptor-like isoform X1 [K04578]
118181751: diuretic hormone receptor-like [K04578]
118181820: diuretic hormone receptor-like [K04578]
118194085: PDF receptor-like [K04578]
118195921: diuretic hormone receptor-like [K04578]
118184571: diuretic hormone receptor-like [K04578]
118199505: diuretic hormone receptor-like [K04578]
118187353: corticotropin-releasing factor receptor 1-like [K04579]
118188708: parathyroid hormone/parathyroid hormone-related peptide receptor-like isoform X1 [K04585]
118192373: secretin receptor-like [K04585]
LOC118183080 (118183080): LOW QUALITY PROTEIN: metabotropic glutamate receptor 3-like [K04606]
mGluR (118183082): metabotropic glutamate receptor-like [K04606]
LOC118181916 (118181916): metabotropic glutamate receptor 1-like [K04604]
118182844: gamma-aminobutyric acid type B receptor subunit 2-like isoform X1 [K04615]
GABA-B-R1 (118194970): gamma-aminobutyric acid type B receptor subunit 1-like isoform X1 [K04615]
118198369: gamma-aminobutyric acid type B receptor subunit 2-like [K04615]
118188465: glutamate receptor ionotropic, NMDA 2B-like [K05210]
118188575: glutamate receptor ionotropic, NMDA 2C-like [K05210]
118192858: glutamate receptor ionotropic, NMDA 2B-like [K05210]
118191555: glutamate receptor ionotropic, NMDA 3A-like [K05213]
118188970: gamma-aminobutyric acid receptor subunit alpha-6-like [K05175]
118186879: gamma-aminobutyric acid receptor alpha-like [K05175]
118186880: gamma-aminobutyric acid receptor alpha-like [K05175]
118186882: gamma-aminobutyric acid receptor alpha-like [K05175]
118188938: gamma-aminobutyric acid receptor subunit beta-like isoform X1 [K05181]
118188979: gamma-aminobutyric acid receptor subunit beta-like isoform X1 [K05181]
118181801: gamma-aminobutyric acid receptor subunit beta-like [K05181]
118181806: gamma-aminobutyric acid receptor subunit beta-like [K05181]
LOC118191596 (118191596): neuronal acetylcholine receptor subunit alpha-7-like [K04809]
118190674: neuronal acetylcholine receptor subunit alpha-6-like [K04810]
118192988: P2X purinoceptor 4-like [K05218]
118194912: P2X purinoceptor 4-like [K05218]
LOC118192515 (118192515): glutamate receptor 4-like [K05198]
LOC118202165 (118202165): glutamate receptor 1-like [K05199]
LOC118189294 (118189294): glutamate receptor 1-like [K05199]
118181107: glutamate receptor ionotropic, delta-1-like [K05206]
118195359: glycine receptor subunit alpha-1-like [K05193]
118195498: glycine receptor subunit alpha-2-like isoform X1 [K05193]
118195799: glycine receptor subunit alpha-1-like [K05193]
118199873: glycine receptor subunit alpha-1-like [K05193]
118199934: glycine receptor subunit alpha-1-like isoform X1 [K05193]
118188953: glutamate-gated chloride channel alpha-like [K05194]
118193826: glycine receptor subunit alpha-2-like [K05194]
LOC118190063 (118190063): glycine receptor subunit alphaZ1-like isoform X1 [K05195]
LOC118202866 (118202866): glycine receptor subunit alpha-2-like [K05195]
LOC118204804 (118204804): glycine receptor subunit beta-type 4-like [K05195]
LOC118184573 (118184573): glycine receptor subunit alphaZ1-like isoform X1 [K05195]
Tspo (118205073): translocator protein-like [K05770]
118202116: membrane-associated progesterone receptor component 1-like [K17278]
118195823: membrane-associated progesterone receptor component 1-like [K17278]
